DNA replication in Asticcacaulis biprosthecium C19

Class: Genetic information processing. Proteins placed by automatic annotation (unreviewed entries).

Member: ribonucleoside-diphosphate reductase (EC 1.17.4.1). Genes: ABI_02460 (F4QIQ5), ABI_03260 (F4QJ63)
  a 2'-deoxyribonucleoside 5'-diphosphate + [thioredoxin]-disulfide + H2O = a ribonucleoside 5'-diphosphate + [thioredoxin]-dithiol [RHEA:23252]
